EMBL GEMs Actinomadura rifamycini DSM 43936: TCA cycle
Organism: Actinomadura rifamycini DSM 43936
4 reactions and 7 genes.
The model file names no subsystems; reactions are grouped by the subsystem or pathway that their identifiers have in BiGG, VMH, KEGG or MetaCyc, so a group may be only a fragment of its pathway.

- 2-Oxoglutarate + CoA + H+ + Oxidized ferredoxin => CO2 + Succinyl-CoA + Reduced ferredoxin in the cytosol. 2-oxoglutarate synthase (rev) (EC 1.2.7.3), no gene assigned.
- ATP + Bicarbonate + Pyruvate => ADP + H+ + Oxaloacetate + Phosphate in the cytosol. Pyruvate carboxylase (EC 6.4.1.1), encoded by WP_026403602.1 or WP_026404278.1 or WP_084549737.1.
- NAD+ + Dihydrolipoamide => H+ + NADH + Lipoamide in the cytosol. Pyruvate dehydrogenase (dihydrolipoamide dehydrogenase) reversible (EC 1.8.1.4), encoded by WP_026401022.1 or WP_026405688.1 or (WP_026402180.1 and WP_026402581.1).
- 2-Oxoglutarate + H+ + Lipoamide <=> CO2 + S Succinyldihydrolipoamide in the cytosol. Oxoglutarate dehydrogenase (lipoamide) (EC 1.2.4.2), no gene assigned.